Phosphatidylethanolamine biosynthesis in Aurantiacibacter gangjinensis

Class: Phospholipid metabolism. Proteins placed by automatic annotation (unreviewed entries).

Sub-pathway: phosphatidylethanolamine from CDP-diacylglycerol
Step 2 of 2: phosphatidylserine decarboxylase (EC 4.1.1.65). Genes: psd (AAW01_07310, A0A0G9MKZ2), psd (AAW01_03840, A0A0G9MR02)
  a 1,2-diacyl-sn-glycero-3-phospho-L-serine + H(+) = a 1,2-diacyl-sn-glycero-3-phosphoethanolamine + CO2 [RHEA:20828]
